# Amino acid metabolism > glutamate group amino acid biosynthesis > glutamate-derived amino acids > proline > proline transporter (ProT)

Organism: Arabidopsis thaliana
Source: MapMan bin assignment (MapMan store resource 532)

Genes assigned to this bin (3):
- PROT1 (proline transporter 1)
- PROT2 (proline transporter 2)
- ProT3 (proline transporter 3)

Identifier: 4.1.1.4.3
Parent bin: Amino acid metabolism > glutamate group amino acid biosynthesis > glutamate-derived amino acids > proline
